Pathway: Thiamine metabolism - Salmonella enterica subsp. enterica serovar Enteritidis EC20090193
KEGG pathway seno00730
Organism: Salmonella enterica subsp. enterica serovar Enteritidis EC20090193 (Prokaryotes > Bacteria > Enterobacteria > Salmonella)
Projected from a reference pathway through KEGG orthologs, so not all of it need apply to this organism.
Class: Metabolism > Metabolism of cofactors and vitamins

[Thiamine biosynthesis, prokaryotes, AIR (+ DXP/tyrosine) => TMP/TPP (module M00127, complete in this genome)]
Step 1: Sulfur-carrier protein => Adenylyl-[sulfur-carrier protein]. Sulfur-carrier protein + ATP <=> Adenylyl-[sulfur-carrier protein] + Diphosphate (R07459, EC 2.7.7.73). Catalysed by sulfur carrier protein ThiS adenylyltransferase: AU37_20445.
Step 2: Adenylyl-[sulfur-carrier protein] => Thiocarboxy-[sulfur-carrier protein]. [Enzyme]-S-sulfanylcysteine + Adenylyl-[sulfur-carrier protein] + Reduced acceptor <=> AMP + Thiocarboxy-[sulfur-carrier protein] + [Enzyme]-cysteine + Acceptor (R07461, EC 2.8.1.4). Catalysed by tRNA uracil 4-sulfurtransferase: AU37_02070.
Step 3: New starting compound: L-Tyrosine => Iminoglycine. L-Tyrosine + S-Adenosyl-L-methionine + Reduced acceptor <=> Iminoglycine + 4-Cresol + 5'-Deoxyadenosine + L-Methionine + Acceptor (R10246, EC 4.1.99.19). Catalysed by 2-iminoacetate synthase: thiH (AU37_20430).
Step 4: 1-Deoxy-D-xylulose 5-phosphate + Iminoglycine + Thiocarboxy-[sulfur-carrier protein] => 2-[(2R,5Z)-2-Carboxy-4-methylthiazol-5(2H)-ylidene]ethyl phosphate. 1-Deoxy-D-xylulose 5-phosphate + Iminoglycine + Thiocarboxy-[sulfur-carrier protein] <=> 2-[(2R,5Z)-2-Carboxy-4-methylthiazol-5(2H)-ylidene]ethyl phosphate + Sulfur-carrier protein + 2 H2O (R10247, EC 2.8.1.10). Catalysed by thiazole synthase: AU37_20435.
Step 5: 2-[(2R,5Z)-2-Carboxy-4-methylthiazol-5(2H)-ylidene]ethyl phosphate => 2-(2-Carboxy-4-methylthiazol-5-yl)ethyl phosphate. Reaction R09977. No gene is listed for this step.
Step 6: New starting compound: Aminoimidazole ribotide => 4-Amino-2-methyl-5-(phosphooxymethyl)pyrimidine. Aminoimidazole ribotide + S-Adenosyl-L-methionine <=> 4-Amino-2-methyl-5-(phosphooxymethyl)pyrimidine + 5'-Deoxyadenosine + L-Methionine + Formate + CO (R03472, EC 4.1.99.17). Catalysed by phosphomethylpyrimidine synthase: AU37_20455.
Step 7: 4-Amino-2-methyl-5-(phosphooxymethyl)pyrimidine => 4-Amino-5-hydroxymethyl-2-methylpyrimidine diphosphate. ATP + 4-Amino-2-methyl-5-(phosphooxymethyl)pyrimidine <=> ADP + 4-Amino-5-hydroxymethyl-2-methylpyrimidine diphosphate (R04509, EC 2.7.4.7). Catalysed by hydroxymethylpyrimidine/phosphomethylpyrimidine kinase: AU37_10820.
Step 8: 4-Amino-5-hydroxymethyl-2-methylpyrimidine diphosphate + 2-(2-Carboxy-4-methylthiazol-5-yl)ethyl phosphate => Thiamin monophosphate. 4-Amino-5-hydroxymethyl-2-methylpyrimidine diphosphate + 2-(2-Carboxy-4-methylthiazol-5-yl)ethyl phosphate <=> Thiamin monophosphate + Diphosphate + CO2 (R10712, EC 2.5.1.3). Catalysed by thiamine-phosphate pyrophosphorylase: AU37_20450.
Step 9: Thiamin monophosphate => Thiamin diphosphate. ATP + Thiamin monophosphate <=> ADP + Thiamin diphosphate (R00617, EC 2.7.4.16). Catalysed by thiamine-monophosphate kinase: AU37_02040.

[Thiamine salvage pathway, HMP/HET => TMP (module M00899, complete in this genome)]
Step 1: 5-(2-Hydroxyethyl)-4-methylthiazole => 4-Methyl-5-(2-phosphooxyethyl)thiazole. ATP + 5-(2-Hydroxyethyl)-4-methylthiazole <=> ADP + 4-Methyl-5-(2-phosphooxyethyl)thiazole (R04448, EC 2.7.1.50). Catalysed by hydroxyethylthiazole kinase: AU37_10825.
Step 2: New starting compound: 4-Amino-5-hydroxymethyl-2-methylpyrimidine => 4-Amino-2-methyl-5-(phosphooxymethyl)pyrimidine. ATP + 4-Amino-5-hydroxymethyl-2-methylpyrimidine <=> ADP + 4-Amino-2-methyl-5-(phosphooxymethyl)pyrimidine (R03471, EC 2.7.1.49). Catalysed by hydroxymethylpyrimidine/phosphomethylpyrimidine kinase: AU37_10820.
Step 3: 4-Amino-2-methyl-5-(phosphooxymethyl)pyrimidine => 4-Amino-5-hydroxymethyl-2-methylpyrimidine diphosphate. Reaction R04509 (AU37_10820), as in step 7 of module M00127.
Step 4: 4-Amino-5-hydroxymethyl-2-methylpyrimidine diphosphate + 4-Methyl-5-(2-phosphooxyethyl)thiazole => Thiamin monophosphate. 4-Amino-5-hydroxymethyl-2-methylpyrimidine diphosphate + 4-Methyl-5-(2-phosphooxyethyl)thiazole <=> Diphosphate + Thiamin monophosphate (R03223, EC 2.5.1.3). Catalysed by thiamine-phosphate pyrophosphorylase: AU37_20450.

[Further reactions]
* Thiamin monophosphate => Thiamine. Thiamin monophosphate + H2O <=> Thiamine + Orthophosphate (R02135, EC 3.1.3.100). Catalysed by ribosome biogenesis GTPase / thiamine phosphate phosphatase: AU37_21285.
* Thiamin diphosphate => Thiamin monophosphate. Thiamin diphosphate + H2O <=> Thiamin monophosphate + Orthophosphate (R00615, EC 3.6.1.-). Catalysed by ribosome biogenesis GTPase / thiamine phosphate phosphatase: AU37_21285.
* Thiamin diphosphate => Thiamin triphosphate. Thiamin diphosphate + ADP <=> Thiamin triphosphate + AMP (R11319, EC 2.7.4.3). Catalysed by adenylate kinase: adk (AU37_02385).
* Thiamine => Thiamin monophosphate. ATP + Thiamine <=> ADP + Thiamin monophosphate (R02134, EC 2.7.1.89). Catalysed by thiamine kinase: thiK (AU37_09535).
* D-Glyceraldehyde 3-phosphate + Pyruvate => 1-Deoxy-D-xylulose 5-phosphate. Pyruvate + D-Glyceraldehyde 3-phosphate <=> 1-Deoxy-D-xylulose 5-phosphate + CO2 (R05636, EC 2.2.1.7). Catalysed by 1-deoxy-D-xylulose-5-phosphate synthase: AU37_02055.
* [Enzyme]-cysteine + L-Cysteine => [Enzyme]-S-sulfanylcysteine. [Enzyme]-cysteine + L-Cysteine <=> [Enzyme]-S-sulfanylcysteine + L-Alanine (R07460, EC 2.8.1.7). Catalysed by cysteine desulfurase: AU37_12795.

[Compounds on the reference map, across all species]
NAD+; Pyridoxal phosphate; Pyruvate; Glycine; Thiamin diphosphate; L-Tyrosine; L-Cysteine; D-Glyceraldehyde 3-phosphate; Thiamine; Thiamin monophosphate; 4-Amino-5-hydroxymethyl-2-methylpyrimidine; Thiamine acetic acid; Thiamin triphosphate; Aminoimidazole ribotide; 5-(2-Hydroxyethyl)-4-methylthiazole; 4-Methyl-5-(2-phosphooxyethyl)thiazole; 4-Amino-2-methyl-5-(phosphooxymethyl)pyrimidine; 4-Amino-5-hydroxymethyl-2-methylpyrimidine diphosphate; Thiamine aldehyde; 1-Deoxy-D-xylulose 5-phosphate; Iminoglycine; Sulfur-carrier protein; [Enzyme]-cysteine; [Enzyme]-S-sulfanylcysteine; Adenylyl-[sulfur-carrier protein]; Thiocarboxy-[sulfur-carrier protein]; N-Formyl-4-amino-5-aminomethyl-2-methylpyrimidine; 2-[(2R,5Z)-2-Carboxy-4-methylthiazol-5(2H)-ylidene]ethyl phosphate; 2-(2-Carboxy-4-methylthiazol-5-yl)ethyl phosphate; 4-Amino-5-aminomethyl-2-methylpyrimidine; ADP-5-ethyl-4-methylthiazole-2-carboxylate

[Modules complete in this genome]
* Thiamine biosynthesis, prokaryotes, AIR (+ DXP/tyrosine) => TMP/TPP (M00127)
* Thiamine salvage pathway, HMP/HET => TMP (M00899)

[Related pathways]
* Glycolysis / Gluconeogenesis; Purine metabolism; Glycine, serine and threonine metabolism; Cysteine and methionine metabolism; Phenylalanine, tyrosine and tryptophan biosynthesis; Vitamin B6 metabolism
